Organism: Kockovaella imperatae. Proteins placed by automatic annotation (unreviewed entries).

Other members. Genes: BD324DRAFT_450942 (A0A1Y1UHB9), BD324DRAFT_618613 (A0A1Y1UPR4), BD324DRAFT_616669 (A0A1Y1URW1)

Pathway: protein sumoylation (protein modification) in Kockovaella imperatae.
